Lipoic acid metabolism - Arthrobacter alpinus A3
KEGG pathway arw00785
Organism: Arthrobacter alpinus A3 (Prokaryotes > Bacteria > Actinomycetota > Arthrobacter)
Derived from the reference map by orthology, which does not show that the pathway is active here.
Class: Metabolism > Metabolism of cofactors and vitamins

## Pyruvate oxidation, pyruvate => acetyl-CoA (module M00307, complete in this genome)
(1) Pyruvate + Thiamin diphosphate => 2-(alpha-Hydroxyethyl)thiamine diphosphate. Pyruvate + Thiamin diphosphate <=> 2-(alpha-Hydroxyethyl)thiamine diphosphate + CO2 (R00014, EC 1.2.4.1). Catalysed by pyruvate dehydrogenase E1 component: MB46_09465, MB46_14775.
(2) 2-(alpha-Hydroxyethyl)thiamine diphosphate + Enzyme N6-(lipoyl)lysine <=> [Dihydrolipoyllysine-residue acetyltransferase] S-acetyldihydrolipoyllysine + Thiamin diphosphate (R03270, EC 1.2.4.1). Catalysed by pyruvate dehydrogenase E1 component: MB46_09465, MB46_14775.
(3) [Dihydrolipoyllysine-residue acetyltransferase] S-acetyldihydrolipoyllysine => Acetyl-CoA + Enzyme N6-(dihydrolipoyl)lysine. Acetyl-CoA + Enzyme N6-(dihydrolipoyl)lysine <=> CoA + [Dihydrolipoyllysine-residue acetyltransferase] S-acetyldihydrolipoyllysine (R02569, EC 2.3.1.12). Catalysed by pyruvate dehydrogenase E2 component (dihydrolipoyllysine-residue acetyltransferase): MB46_14860, MB46_08055.
- Alternative to steps 1-3: Pyruvate => Acetyl-CoA. Pyruvate + CoA + NAD+ <=> Acetyl-CoA + CO2 + NADH + H+ (R00209, EC 1.2.1.104). Catalysed by pyruvate dehydrogenase E1 component: MB46_09465, MB46_14775; dihydrolipoyl dehydrogenase: MB46_08050; pyruvate dehydrogenase E2 component (dihydrolipoyllysine-residue acetyltransferase): MB46_14860, MB46_08055.
(4) Enzyme N6-(dihydrolipoyl)lysine <=> Enzyme N6-(lipoyl)lysine. Enzyme N6-(dihydrolipoyl)lysine + NAD+ <=> Enzyme N6-(lipoyl)lysine + NADH + H+ (R07618, EC 1.8.1.4). Catalysed by dihydrolipoyl dehydrogenase: MB46_08050.

## Lipoic acid biosynthesis, plants and bacteria, octanoyl-ACP => dihydrolipoyl-E2/H (module M00881, complete in this genome)
(1) Octanoyl-[acp] => [Lipoyl-carrier protein E2]-N6-octanoyl-L-lysine. Octanoyl-[acp] + Lipoyl-carrier protein E2 <=> [Lipoyl-carrier protein E2]-N6-octanoyl-L-lysine + Acyl-carrier protein (R12427, EC 2.3.1.181). Catalysed by lipoyl(octanoyl) transferase: MB46_08075.
(2) [Lipoyl-carrier protein E2]-N6-octanoyl-L-lysine => Enzyme N6-(dihydrolipoyl)lysine. [Lipoyl-carrier protein E2]-N6-octanoyl-L-lysine + [Fe-S] cluster scaffold protein carrying a [4Fe-4S]2+ cluster + 2 S-Adenosyl-L-methionine + 2 Reduced [2Fe-2S] ferredoxin + 8 H+ <=> Enzyme N6-(dihydrolipoyl)lysine + [Fe-S] cluster scaffold protein + 2 Hydrogen sulfide + 4 Fe2+ + 2 L-Methionine + 2 5'-Deoxyadenosine + 2 Oxidized [2Fe-2S] ferredoxin (R12423, EC 2.8.1.8). Catalysed by lipoyl synthase: MB46_08080, MB46_12240.
(3) From the substrate of step 1: Octanoyl-[acp] => [Glycine cleavage system H]-N6-octanoyl-L-lysine. Octanoyl-[acp] + Glycine cleavage system H <=> [Glycine cleavage system H]-N6-octanoyl-L-lysine + Acyl-carrier protein (R12428, EC 2.3.1.181). Catalysed by lipoyl(octanoyl) transferase: MB46_08075.
(4) [Glycine cleavage system H]-N6-octanoyl-L-lysine => Dihydrolipoylprotein. [Glycine cleavage system H]-N6-octanoyl-L-lysine + [Fe-S] cluster scaffold protein carrying a [4Fe-4S]2+ cluster + 2 S-Adenosyl-L-methionine + 2 Reduced [2Fe-2S] ferredoxin + 8 H+ <=> Dihydrolipoylprotein + [Fe-S] cluster scaffold protein + 2 Hydrogen sulfide + 4 Fe2+ + 2 L-Methionine + 2 5'-Deoxyadenosine + 2 Oxidized [2Fe-2S] ferredoxin (R12424, EC 2.8.1.8). Catalysed by lipoyl synthase: MB46_08080, MB46_12240.

## Glycine cleavage system (module M00621, complete in this genome)
(1) Glycine + Lipoylprotein <=> [Protein]-S8-aminomethyldihydrolipoyllysine + CO2 (R03425, EC 1.4.4.2). Catalysed by glycine cleavage system P protein (glycine dehydrogenase): MB46_08360, MB46_12265.
(2) [Protein]-S8-aminomethyldihydrolipoyllysine + Tetrahydrofolate <=> Dihydrolipoylprotein + 5,10-Methylenetetrahydrofolate + Ammonia (R04125, EC 2.1.2.10). Catalysed by glycine cleavage system T protein (aminomethyltransferase): MB46_12260.
(3) Dihydrolipoylprotein <=> Lipoylprotein. Dihydrolipoylprotein + NAD+ <=> Lipoylprotein + NADH + H+ (R03815, EC 1.8.1.4). Catalysed by dihydrolipoyl dehydrogenase: MB46_08050.
(4) From the substrate of step 2: Glycine + Tetrahydrofolate => Ammonia + 5,10-Methylenetetrahydrofolate. Glycine + Tetrahydrofolate + NAD+ <=> 5,10-Methylenetetrahydrofolate + Ammonia + CO2 + NADH + H+ (R01221, EC 1.4.1.27). Catalysed by glycine cleavage system P protein (glycine dehydrogenase): MB46_08360, MB46_12265; dihydrolipoyl dehydrogenase: MB46_08050; glycine cleavage system T protein (aminomethyltransferase): MB46_12260; glycine cleavage system H protein: MB46_08390, MB46_12255.

## Further reactions
- Dihydrolipoylprotein => Enzyme N6-(dihydrolipoyl)lysine. Dihydrolipoylprotein + Lipoyl-carrier protein E2 <=> Glycine cleavage system H + Enzyme N6-(dihydrolipoyl)lysine (R12432, EC 2.3.1.204). Catalysed by lipoyl-[GcvH]:protein N-lipoyltransferase: MB46_08770.
- Links Enzyme N6-(dihydrolipoyl)lysine + 2-Methylpropanoyl-CoA and [Dihydrolipoyllysine-residue (2-methylpropanoyl)transferase] S-(2-methylpropanoyl)dihydrolipoyllysine. 2-Methylpropanoyl-CoA + Enzyme N6-(dihydrolipoyl)lysine <=> CoA + [Dihydrolipoyllysine-residue (2-methylpropanoyl)transferase] S-(2-methylpropanoyl)dihydrolipoyllysine (R02662, EC 2.3.1.168). Catalysed by 2-oxoisovalerate dehydrogenase E2 component (dihydrolipoyl transacylase): MB46_03575, MB46_14360, MB46_16575.
- Links Enzyme N6-(dihydrolipoyl)lysine + (S)-2-Methylbutanoyl-CoA and [Dihydrolipoyllysine-residue (2-methylpropanoyl)transferase] S-(2-methylbutanoyl)dihydrolipoyllysine. (S)-2-Methylbutanoyl-CoA + Enzyme N6-(dihydrolipoyl)lysine <=> CoA + [Dihydrolipoyllysine-residue (2-methylpropanoyl)transferase] S-(2-methylbutanoyl)dihydrolipoyllysine (R03174, EC 2.3.1.168). Catalysed by 2-oxoisovalerate dehydrogenase E2 component (dihydrolipoyl transacylase): MB46_03575, MB46_14360, MB46_16575.
- Links Enzyme N6-(dihydrolipoyl)lysine + 3-Methylbutanoyl-CoA and [Dihydrolipoyllysine-residue (2-methylpropanoyl)transferase] S-(3-methylbutanoyl)dihydrolipoyllysine. 3-Methylbutanoyl-CoA + Enzyme N6-(dihydrolipoyl)lysine <=> CoA + [Dihydrolipoyllysine-residue (2-methylpropanoyl)transferase] S-(3-methylbutanoyl)dihydrolipoyllysine (R04097, EC 2.3.1.168). Catalysed by 2-oxoisovalerate dehydrogenase E2 component (dihydrolipoyl transacylase): MB46_03575, MB46_14360, MB46_16575.
- 2-Oxoglutarate + Thiamin diphosphate => 3-Carboxy-1-hydroxypropyl-ThPP. 2-Oxoglutarate + Thiamin diphosphate <=> 3-Carboxy-1-hydroxypropyl-ThPP + CO2 (R00621, EC 1.2.4.2). Catalysed by multifunctional 2-oxoglutarate metabolism enzyme: kgd (MB46_11200).
- 3-Carboxy-1-hydroxypropyl-ThPP + Enzyme N6-(lipoyl)lysine <=> [Dihydrolipoyllysine-residue succinyltransferase] S-succinyldihydrolipoyllysine + Thiamin diphosphate (R03316, EC 1.2.4.2). Catalysed by multifunctional 2-oxoglutarate metabolism enzyme: kgd.
- Links Thiamin diphosphate + 3-Methyl-2-oxobutanoic acid and 2-Methyl-1-hydroxypropyl-ThPP. 3-Methyl-2-oxobutanoic acid + Thiamin diphosphate <=> 2-Methyl-1-hydroxypropyl-ThPP + CO2 (R07599, EC 1.2.4.4). Catalysed by 2-oxoisovalerate dehydrogenase E1 component subunit alpha: MB46_16565, MB46_14370, MB46_03565; 2-oxoisovalerate dehydrogenase E1 component subunit beta: MB46_03570, MB46_16570, MB46_14365.
- Links 2-Methyl-1-hydroxypropyl-ThPP + Enzyme N6-(lipoyl)lysine and Thiamin diphosphate + [Dihydrolipoyllysine-residue (2-methylpropanoyl)transferase] S-(2-methylpropanoyl)dihydrolipoyllysine. 2-Methyl-1-hydroxypropyl-ThPP + Enzyme N6-(lipoyl)lysine <=> [Dihydrolipoyllysine-residue (2-methylpropanoyl)transferase] S-(2-methylpropanoyl)dihydrolipoyllysine + Thiamin diphosphate (R07600, EC 1.2.4.4). Catalysed by 2-oxoisovalerate dehydrogenase E1 component subunit alpha: MB46_16565, MB46_14370, MB46_03565; 2-oxoisovalerate dehydrogenase E1 component subunit beta: MB46_03570, MB46_16570, MB46_14365.
- Links Thiamin diphosphate + 4-Methyl-2-oxopentanoate and 3-Methyl-1-hydroxybutyl-ThPP. 4-Methyl-2-oxopentanoate + Thiamin diphosphate <=> 3-Methyl-1-hydroxybutyl-ThPP + CO2 (R07601, EC 1.2.4.4). Catalysed by 2-oxoisovalerate dehydrogenase E1 component subunit alpha: MB46_16565, MB46_14370, MB46_03565; 2-oxoisovalerate dehydrogenase E1 component subunit beta: MB46_03570, MB46_16570, MB46_14365.
- Links 3-Methyl-1-hydroxybutyl-ThPP + Enzyme N6-(lipoyl)lysine and Thiamin diphosphate + [Dihydrolipoyllysine-residue (2-methylpropanoyl)transferase] S-(3-methylbutanoyl)dihydrolipoyllysine. 3-Methyl-1-hydroxybutyl-ThPP + Enzyme N6-(lipoyl)lysine <=> [Dihydrolipoyllysine-residue (2-methylpropanoyl)transferase] S-(3-methylbutanoyl)dihydrolipoyllysine + Thiamin diphosphate (R07602, EC 1.2.4.4). Catalysed by 2-oxoisovalerate dehydrogenase E1 component subunit alpha: MB46_16565, MB46_14370, MB46_03565; 2-oxoisovalerate dehydrogenase E1 component subunit beta: MB46_03570, MB46_16570, MB46_14365.
- Links Thiamin diphosphate + (S)-3-Methyl-2-oxopentanoic acid and 2-Methyl-1-hydroxybutyl-ThPP. (S)-3-Methyl-2-oxopentanoic acid + Thiamin diphosphate <=> 2-Methyl-1-hydroxybutyl-ThPP + CO2 (R07603, EC 1.2.4.4). Catalysed by 2-oxoisovalerate dehydrogenase E1 component subunit alpha: MB46_16565, MB46_14370, MB46_03565; 2-oxoisovalerate dehydrogenase E1 component subunit beta: MB46_03570, MB46_16570, MB46_14365.
- Links 2-Methyl-1-hydroxybutyl-ThPP + Enzyme N6-(lipoyl)lysine and Thiamin diphosphate + [Dihydrolipoyllysine-residue (2-methylpropanoyl)transferase] S-(2-methylbutanoyl)dihydrolipoyllysine. 2-Methyl-1-hydroxybutyl-ThPP + Enzyme N6-(lipoyl)lysine <=> [Dihydrolipoyllysine-residue (2-methylpropanoyl)transferase] S-(2-methylbutanoyl)dihydrolipoyllysine + Thiamin diphosphate (R07604, EC 1.2.4.4). Catalysed by 2-oxoisovalerate dehydrogenase E1 component subunit alpha: MB46_16565, MB46_14370, MB46_03565; 2-oxoisovalerate dehydrogenase E1 component subunit beta: MB46_03570, MB46_16570, MB46_14365.
- [Dihydrolipoyllysine-residue succinyltransferase] S-succinyldihydrolipoyllysine => Succinyl-CoA + Enzyme N6-(dihydrolipoyl)lysine. Succinyl-CoA + Enzyme N6-(dihydrolipoyl)lysine <=> CoA + [Dihydrolipoyllysine-residue succinyltransferase] S-succinyldihydrolipoyllysine (R02570, EC 2.3.1.61). Catalysed by multifunctional 2-oxoglutarate metabolism enzyme: kgd.
- (R)-Lipoate => Lipoyl-AMP. ATP + (R)-Lipoate <=> Diphosphate + Lipoyl-AMP (R07770, EC 6.3.1.20). Catalysed by lipoate---protein ligase: MB46_05255.
- Octanoic acid => [Lipoyl-carrier protein E2]-N6-octanoyl-L-lysine. ATP + Octanoic acid + Lipoyl-carrier protein E2 <=> [Lipoyl-carrier protein E2]-N6-octanoyl-L-lysine + AMP + Diphosphate (R12429, EC 6.3.1.20). Catalysed by lipoate---protein ligase: MB46_05255.
- (R)-Lipoate => Lipoylprotein. ATP + (R)-Lipoate + Glycine cleavage system H <=> Lipoylprotein + AMP + Diphosphate (R12433, EC 6.3.1.20). Catalysed by lipoate---protein ligase: MB46_05255.
- Dihydrolipoate => Dihydrolipoyl-AMP. ATP + Dihydrolipoate <=> Dihydrolipoyl-AMP + Diphosphate (R12434). Catalysed by lipoate---protein ligase: MB46_05255.
- (R)-Lipoate => Enzyme N6-(lipoyl)lysine. ATP + (R)-Lipoate + Lipoyl-carrier protein E2 <=> Enzyme N6-(lipoyl)lysine + AMP + Diphosphate (R12449, EC 6.3.1.20). Catalysed by lipoate---protein ligase: MB46_05255.

## Modules complete in this genome
- Glycine cleavage system (M00621)
- Pyruvate oxidation, pyruvate => acetyl-CoA (M00307)
- Lipoic acid biosynthesis, plants and bacteria, octanoyl-ACP => dihydrolipoyl-E2/H (M00881)
